2-Oxoglutarate Decarboxylation to Succinyl-CoA (SMP0331115, PW336812)

Organism: Haemophilus haemolyticus M19501
Category: Metabolite Pathway / Metabolic
Propagated by homology from SMP0002120

Compounds and other labels in the diagram
a [2-oxoglutarate dehydrogenase E2 protein] N6-dihydrolipoyl-L-lysine; a [2-oxoglutarate dehydrogenase E2 protein] N6-lipoyl-L-lysine; a [2-oxoglutarate dehydrogenase E2 protein] N6-S-succinyldihydrolipoyl-L-lysine; Carbon dioxide; Coenzyme A; Hydrogen Ion; NAD; NADH; Oxoglutaric acid; Succinyl-CoA

Summary
2-oxoglutarate dehydrogenase complex is consisted of oxoglutarate decarboxylase, dihydrolipoyl succinyltransferase and dihydrolipoyl dehydrogenase), which is a rate-limiting enzyme of the citric acid cycle (TCA cycle) in prokaryote. The reaction that catalyzed by 2-oxoglutarate dehydrogenase complex can be generalized as 2-oxoglutarate + coenzyme A + NAD+ → succinyl-CoA + CO2 + NADH. During the OGDHC reaction cycle, 2-oxoglutarate is bound and decarboxylated by E1(o), a thiamin-diphosphate cofactor containing enzyme. The succinyl group is transferred to the lipoyl domain of E2(o) where it is carried to the active site and transferred to coenzyme A, forming succinyl-CoA. During this transfer the lipoyl group is reduced to dihydrolipoyl. The succinyl-CoA is released and the lipoyl domain of E2(o) is oxidized by E3 via transfer of protons to NAD, forming NADH and regenerating the lipoyl group back to lipoyllysine for another cycle. Under aerobic growth conditions the OGDHC not only catalyzes a key reaction in the TCA cycle, it also provides succinyl-CoA for methionine and lysine biosynthesis, the latter pathway also leading to peptidoglycan biosynthesis. The synthesis of the OGDHC is repressed by anaerobiosis and is also subject to glucose repression. It is induced by aerobic growth on acetate. (EcoCyc)